Transport of Mature mRNAs Derived from Intronless Transcripts

Organism: Mus musculus
Source: Reactome R-MMU-159234; GO: mRNA export from nucleus (GO:0006406)

Inferred computationally, by protein orthology, from the curated human pathway; names of forms and residue numbers follow that pathway's proteins.

Part of: Transport of Mature Transcript to Cytoplasm
Sub-pathways:
- Transport of the SLBP Dependant Mature mRNA
- Transport of the SLBP independent Mature mRNA
- Transport of Mature mRNA Derived from an Intronless Transcript

Participating genes (sub-pathways included) (42): Aaas, Alyref, Cpsf1, Cpsf2, Cpsf3, Cpsf4, Eif4e, Fip1l1, Ncbp1, Ncbp2, Ndc1, Nup107, Nup133, Nup153, Nup155, Nup160, Nup188, Nup205, Nup210, Nup214, Nup35, Nup37, Nup42, Nup43, Nup50, Nup54, Nup58, Nup62, Nup85, Nup88, Nup93, Nup98, Nxf1, Pom121, Rae1, Ranbp2, Sec13, Seh1l, Slbp, Sympk, Tpr, Wdr33